# RNA biosynthesis > transcriptional regulation > transcription factor (BZR)

Organism: Glycine max
Source: MapMan bin assignment (PLAZA 5.0)

Genes assigned to this bin (15):
BEHL1, BES1-1, BES1-10, BES1-11, BES1-12, BES1-4, BES1-6, BES1-8, BES1-9, BZL2, BZL3, LOC100777004, LOC100805560, LOC100812659, LOC100816365

Identifier: 15.5.37
Parent bin: RNA biosynthesis > transcriptional regulation
